NAD Metabolism in Shewanella psychrophila WP2
Subsystem of EMBL GEMs Shewanella psychrophila WP2, a genome-scale metabolic model of Shewanella psychrophila WP2. It holds 5 reactions and 3 genes.
The model file names no subsystems; reactions are grouped by the subsystem or pathway that their identifiers have in BiGG, VMH, KEGG or MetaCyc, so a group may be only a fragment of its pathway.

1. Nicotinate-mononucleotide adenylyltransferase, EC 6.3.5.1
   ATP + Deamino-NAD+ + L-Glutamine + H2O => AMP + L-Glutamate + H+ + NAD+ + Diphosphate  (cytosol)
   Genes: WP_077750966.1

2. Nicotinamide ribonucleotide phosphohydrolase, EC 3.1.3.5
   H2O + NMN => Phosphate + N Ribosylnicotinamide C11H15N2O5  (cytosol)
   Genes: WP_077752048.1

3. Purine nucleoside phosphorylase, EC 2.4.2.1
   Phosphate + N Ribosylnicotinamide C11H15N2O5 <=> H+ + Nicotinamide + Alpha-D-Ribose 1-phosphate  (cytosol)
   Genes: WP_077754192.1

4. Nucleotide phosphatase, EC 2.4.2.1
   H+ + Nicotinate + Alpha-D-Ribose 1-phosphate => Phosphate + Nicotinate D-ribonucleoside  (cytosol)

5. Nicotinate D-ribonucleotide synthase (ATP), EC 2.7.1.173
   ATP + Nicotinate D-ribonucleoside => ADP + H+ + Nicotinate D-ribonucleotide  (cytosol)
   Genes: WP_077752048.1